Organism: Phlebiopsis gigantea 11061_1 CR5-6. Proteins placed by automatic annotation (unreviewed entries).

Other members. Genes: PHLGIDRAFT_68063 (A0A0C3SCX4)

Pathway: iron-sulfur cluster biosynthesis (cofactor biosynthesis) in Phlebiopsis gigantea 11061_1 CR5-6.
